One subsystem of KBase model GCF_000223905.1, a genome-scale metabolic model of Haloarcula hispanica ATCC 33960: 34 reactions and 31 genes.
The model file names no subsystems; reactions are grouped by the subsystem or pathway that their identifiers have in BiGG, VMH, KEGG or MetaCyc, so a group may be only a fragment of its pathway.

reaction | equation | compartment | EC | gene rule | PMID
ATP:CMP phosphotransferase | ATP + CMP + H+ <-> ADP + CDP | cytosol | 2.7.4.14, 2.7.4.25 | cmk | -
ATP:CDP phosphotransferase | ATP + CDP <-> ADP + CTP | cytosol | 2.7.4.6 | ndk | -
UTP:ammonia ligase(ADP-forming) | ATP + NH3 + UTP <-> ADP + Phosphate + CTP + 2 H+ | cytosol | 6.3.4.2 | pyrG | -
CTP aminohydrolase | H2O + CTP + H+ -> NH3 + UTP | cytosol | 3.5.4.13 | dcd and HAH_RS13075 | -
UTP:L-glutamine amido-ligase (ADP-forming) | H2O + ATP + L-Glutamine + UTP -> ADP + Phosphate + L-Glutamate + CTP + 2 H+ | cytosol | 6.3.4.2 | pyrG | -
2'-Deoxyuridine 5'-triphosphate:oxydized-thioredoxin 2'-oxidoreductase | CTP + trdrd -> H2O + dCTP + trdox | cytosol | 1.17.4.2 | - | -
ATP:dCDP phosphotransferase | ATP + dCDP <-> ADP + dCTP | cytosol | 2.7.4.6 | ndk | -
dCTP aminohydrolase | H2O + H+ + dCTP -> NH3 + dUTP | cytosol | 3.5.4.13 | dcd and HAH_RS13075 | -
ATP:dUDP phosphotransferase | ATP + dUDP <-> ADP + dUTP | cytosol | 2.7.4.6 | ndk | -
dUTP nucleotidohydrolase | H2O + dUTP -> PPi + 2 H+ + dUMP | cytosol | 3.6.1.19, 3.6.1.23 | HAH_RS12840 | -
2'-Deoxyuridine 5'-monophosphate phosphohydrolase | H2O + dUMP -> Phosphate + Deoxyuridine | cytosol | 3.1.3.5 | HAH_RS17105 and HAH_RS04980 and HAH_RS01370 | -
5,10-Methylenetetrahydrofolate:dUMP C-methyltransferase | 5-10-Methylenetetrahydrofolate + dUMP -> dTMP + Dihydrofolate | cytosol | 2.1.1.45 | - | -
Thymidylate 5'-phosphohydrolase | H2O + dTMP -> Phosphate + Thymidine | cytosol | 3.1.3.35, 3.1.3.5 | HAH_RS17105 and HAH_RS04980 and HAH_RS01370 | -
ATP:dTMP phosphotransferase | ATP + H+ + dTMP <-> ADP + dTDP | cytosol | 2.7.4.12, 2.7.4.13, 2.7.4.9 | tmk and HAH_RS02665 | -
ATP:dTDP phosphotransferase | ATP + dTDP <-> ADP + TTP | cytosol | 2.7.4.6 | ndk | -
NADPH:oxidized-thioredoxin oxidoreductase | NADPH + H+ + trdox <-> NADP + trdrd | cytosol | 1.6.4.5, 1.8.1.9 | HAH_RS18655 and HAH_RS03690 and HAH_RS08425 and HAH_RS17795 and HAH_RS09905 and HAH_RS16495 and HAH_RS18680 | -
ATP:UDP phosphotransferase | ATP + UDP <-> ADP + UTP | cytosol | 2.7.4.6 | ndk | -
ATP:dCMP phosphotransferase | ATP + H+ + dCMP <-> ADP + dCDP | cytosol | 2.7.4.14, 2.7.4.25 | cmk | -
2'-Deoxycytidine 5'-monophosphate phosphohydrolase | H2O + dCMP -> Phosphate + Deoxycytidine | cytosol | 3.1.3.-, 3.1.3.5 | HAH_RS17105 and HAH_RS04980 and HAH_RS01370 | -
Deoxycytidine aminohydrolase | H2O + H+ + Deoxycytidine -> NH3 + Deoxyuridine | cytosol | 3.5.4.14, 3.5.4.5 | cdd | -
Orotidine-5'-phosphate:diphosphate phospho-alpha-D-ribosyl-transferase | PRPP + Orotate -> PPi + H+ + Orotidylic acid | cytosol | 2.4.2.10 | pyrE | -
orotidine-5'-phosphate carboxy-lyase (UMP-forming) | H+ + Orotidylic acid -> CO2 + UMP | cytosol | 4.1.1.23 | pyrF | -
Uridine 5'-monophosphate phosphohydrolase | H2O + UMP -> Phosphate + Uridine | cytosol | 3.1.3.5 | HAH_RS17105 and HAH_RS04980 and HAH_RS01370 | -
Uridine:phosphate alpha-D-ribosyltransferase | Phosphate + Uridine <-> Uracil + Ribose 1-phosphate | cytosol | 2.4.2.2, 2.4.2.3 | HAH_RS05765 and HAH_RS03215 | -
uracil hydro-lyase (adding D-ribose 5-phosphate;pseudouridine-5'-phosphate-forming) | Uracil + ribose-5-phosphate -> H2O + Pseudouridine 5'-phosphate | cytosol | 3.2.-.-, 4.2.1.70 | truA | -
UMP:diphosphate phospho-alpha-D-ribosyltransferase | Uracil + PRPP -> PPi + H+ + UMP | cytosol | 2.4.2.9 | upp | -
ATP:UMP phosphotransferase | ATP + H+ + UMP -> ADP + UDP | cytosol | 2.7.4.14, 2.7.4.22, 2.7.4.4 | - | -
(S)-Dihydroorotate amidohydrolase | H2O + S-Dihydroorotate <-> H+ + N-Carbamoyl-L-aspartate | cytosol | 3.5.2.3 | HAH_RS13155 | -
Cytidine-5'-monophosphate phosphohydrolase | H2O + CMP -> Phosphate + Cytidine | cytosol | 3.1.3.5, 3.1.3.91 | HAH_RS17105 and HAH_RS04980 and HAH_RS01370 | -
ITP:cytidine 5'-phosphotransferase | ITP + Cytidine <-> CMP + H+ + IDP | cytosol | 2.7.1.48 | cmk | -
Cytidine aminohydrolase | H2O + H+ + Cytidine -> NH3 + Uridine | cytosol | 3.5.4.5 | cdd | -
P1,P4-bis(5'-uridyl)-tetraphosphate uridylohydrolase | H2O + UppppU -> UTP + H+ + UMP | cytosol | 3.6.1.17 | HAH_RS14860 | -
hydrogen-carbonate:L-glutamine amido-ligase (ADP-forming, carbamate-phosphorylating) | H2O + 2 ATP + L-Glutamine + H2CO3 -> 2 ADP + Phosphate + L-Glutamate + 2 H+ + Carbamoylphosphate | cytosol | 6.3.5.5 | carB and carA | -
Carbamoyl-phosphate:L-aspartate carbamoyltransferase | L-Aspartate + Carbamoylphosphate -> Phosphate + H+ + N-Carbamoyl-L-aspartate | cytosol | 2.1.3.2 | pyrB or pyrI | -

Genes: cmk, ndk, HAH_RS17105, HAH_RS04980, HAH_RS01370, pyrF, pyrE, HAH_RS13155, truA, upp, pyrG, pyrB, pyrI, HAH_RS14860, dcd, HAH_RS13075, carB, carA, HAH_RS05765, HAH_RS03215, cdd, HAH_RS12840, tmk, HAH_RS02665, HAH_RS18655, HAH_RS03690, HAH_RS08425, HAH_RS17795, HAH_RS09905, HAH_RS16495, HAH_RS18680

Subsystem: Pyrimidine metabolism